Regulon: Thecc1EG016886 targets
Species: Theobroma cacao
Database: PlantRegMap
Method: promoter scan with the factor's binding motif, no further support

Genes with the motif in their promoter (852):
Thecc1EG042103, Thecc1EG016210, Thecc1EG020335, Thecc1EG037391, Thecc1EG022055, Thecc1EG034073, Thecc1EG030636, Thecc1EG011692, Thecc1EG012594, Thecc1EG032178, Thecc1EG000324, Thecc1EG022447, Thecc1EG042692, Thecc1EG037374, Thecc1EG045180, Thecc1EG046267, Thecc1EG030913, Thecc1EG029804, Thecc1EG046193, Thecc1EG005214, Thecc1EG010652, Thecc1EG018665, Thecc1EG019506, Thecc1EG036396, Thecc1EG016939,
Thecc1EG034286, Thecc1EG000089, Thecc1EG011996, Thecc1EG014636, Thecc1EG033799, Thecc1EG040856, Thecc1EG024171, Thecc1EG008800, Thecc1EG021967, Thecc1EG011332, Thecc1EG012466, Thecc1EG018937, Thecc1EG035639, Thecc1EG014768, Thecc1EG033240, Thecc1EG001266, Thecc1EG042212, Thecc1EG014398, Thecc1EG042874, Thecc1EG014973, Thecc1EG032199, Thecc1EG018627, Thecc1EG028851, Thecc1EG010189, Thecc1EG000485,
Thecc1EG020552, Thecc1EG018740, Thecc1EG005452, Thecc1EG001582, Thecc1EG012833, Thecc1EG034989, Thecc1EG031675, Thecc1EG019056, Thecc1EG037940, Thecc1EG033766, Thecc1EG014343, Thecc1EG043877, Thecc1EG040721, Thecc1EG029799, Thecc1EG031103, Thecc1EG002504, Thecc1EG031385, Thecc1EG011700, Thecc1EG012746, Thecc1EG035194, Thecc1EG005533, Thecc1EG020173, Thecc1EG001644, Thecc1EG044260, Thecc1EG017867,
Thecc1EG015652, Thecc1EG037925, Thecc1EG027195, Thecc1EG005225, Thecc1EG020295, Thecc1EG027229, Thecc1EG029927, Thecc1EG036185, Thecc1EG022377, Thecc1EG027452, Thecc1EG016091, Thecc1EG000419, Thecc1EG002982, Thecc1EG044523, Thecc1EG033865, Thecc1EG024826, Thecc1EG011780, Thecc1EG042815, Thecc1EG009772, Thecc1EG021427, Thecc1EG006342, Thecc1EG021930, Thecc1EG033379, Thecc1EG041543, Thecc1EG032283,
Thecc1EG021765, Thecc1EG005424, Thecc1EG014799, Thecc1EG030978, Thecc1EG017116, Thecc1EG037679, Thecc1EG016421, Thecc1EG006003, Thecc1EG039861, Thecc1EG034711, Thecc1EG023881, Thecc1EG021238, Thecc1EG036503, Thecc1EG002215, Thecc1EG033464, Thecc1EG021968, Thecc1EG038999, Thecc1EG020704, Thecc1EG004548, Thecc1EG046900, Thecc1EG013790, Thecc1EG021685, Thecc1EG005544, Thecc1EG030570, Thecc1EG033893,
Thecc1EG000883, Thecc1EG037003, Thecc1EG045581, Thecc1EG042177, Thecc1EG033980, Thecc1EG016555, Thecc1EG012165, Thecc1EG019199, Thecc1EG026366, Thecc1EG020260, Thecc1EG032234, Thecc1EG031677, Thecc1EG046880, Thecc1EG020334, Thecc1EG017868, Thecc1EG003976, Thecc1EG035557, Thecc1EG004305, Thecc1EG004748, Thecc1EG012004, Thecc1EG044419, Thecc1EG030193, Thecc1EG034970, Thecc1EG004020, Thecc1EG025733,
Thecc1EG004870, Thecc1EG031662, Thecc1EG001906, Thecc1EG007017, Thecc1EG041258, Thecc1EG010743, Thecc1EG007727, Thecc1EG031457, Thecc1EG014630, Thecc1EG042646, Thecc1EG035455, Thecc1EG012701, Thecc1EG032135, Thecc1EG032453, Thecc1EG030528, Thecc1EG027643, Thecc1EG010510, Thecc1EG041297, Thecc1EG024880, Thecc1EG025877, Thecc1EG021774, Thecc1EG011287, Thecc1EG036868, Thecc1EG041608, Thecc1EG000372,
Thecc1EG029409, Thecc1EG006072, Thecc1EG006239, Thecc1EG038395, Thecc1EG003122, Thecc1EG026955, Thecc1EG022164, Thecc1EG042197, Thecc1EG033320, Thecc1EG007868, Thecc1EG024926, Thecc1EG002738, Thecc1EG022564, Thecc1EG030224, Thecc1EG038256, Thecc1EG035154, Thecc1EG021498, Thecc1EG017883, Thecc1EG043128, Thecc1EG001012, Thecc1EG026468, Thecc1EG043935, Thecc1EG025471, Thecc1EG000839, Thecc1EG030689,
Thecc1EG035431, Thecc1EG032670, Thecc1EG017356, Thecc1EG003560, Thecc1EG030593, Thecc1EG027064, Thecc1EG041686, Thecc1EG002987, Thecc1EG034713, Thecc1EG031526, Thecc1EG003939, Thecc1EG012732, Thecc1EG024755, Thecc1EG010894, Thecc1EG021581, Thecc1EG024559, Thecc1EG022448, Thecc1EG014821, Thecc1EG022011, Thecc1EG022103, Thecc1EG014624, Thecc1EG030704, Thecc1EG016964, Thecc1EG001338, Thecc1EG018994,
Thecc1EG007736, Thecc1EG046249, Thecc1EG005997, Thecc1EG016209, Thecc1EG001949, Thecc1EG019652, Thecc1EG045492, Thecc1EG015689, Thecc1EG033904, Thecc1EG015860, Thecc1EG022372, Thecc1EG002217, Thecc1EG047057, Thecc1EG028767, Thecc1EG007689, Thecc1EG011760, Thecc1EG040901, Thecc1EG006900, Thecc1EG010918, Thecc1EG030506, Thecc1EG028691, Thecc1EG040289, Thecc1EG021310, Thecc1EG001738, Thecc1EG037475,
Thecc1EG035077, Thecc1EG022050, Thecc1EG011684, Thecc1EG019891, Thecc1EG017489, Thecc1EG019653, Thecc1EG042897, Thecc1EG031722, Thecc1EG037158, Thecc1EG029267, Thecc1EG021148, Thecc1EG017443, Thecc1EG006302, Thecc1EG010230, Thecc1EG034078, Thecc1EG027744, Thecc1EG006584, Thecc1EG026133, Thecc1EG026035, Thecc1EG006275, Thecc1EG010053, Thecc1EG006272, Thecc1EG036275, Thecc1EG009938, Thecc1EG008894,
Thecc1EG027285, Thecc1EG038089, Thecc1EG025066, Thecc1EG020845, Thecc1EG029749, Thecc1EG020285, Thecc1EG044173, Thecc1EG037501, Thecc1EG042769, Thecc1EG021877, Thecc1EG030685, Thecc1EG045424, Thecc1EG030552, Thecc1EG015933, Thecc1EG009872, Thecc1EG036824, Thecc1EG017147, Thecc1EG018491, Thecc1EG043429, Thecc1EG033606, Thecc1EG018756, Thecc1EG009784, Thecc1EG021475, Thecc1EG041820, Thecc1EG027604,
Thecc1EG006559, Thecc1EG035451, Thecc1EG032411, Thecc1EG001671, Thecc1EG000653, Thecc1EG026723, Thecc1EG033194, Thecc1EG017464, Thecc1EG047061, Thecc1EG034873, Thecc1EG039339, Thecc1EG018678, Thecc1EG030194, Thecc1EG004534, Thecc1EG022634, Thecc1EG011436, Thecc1EG035254, Thecc1EG007687, Thecc1EG020776, Thecc1EG022918, Thecc1EG007642, Thecc1EG011709, Thecc1EG020272, Thecc1EG027271, Thecc1EG014005,
Thecc1EG012650, Thecc1EG025585, Thecc1EG044659, Thecc1EG008156, Thecc1EG009504, Thecc1EG001221, Thecc1EG030582, Thecc1EG018508, Thecc1EG042284, Thecc1EG030950, Thecc1EG045343, Thecc1EG018331, Thecc1EG029929, Thecc1EG045950, Thecc1EG001259, Thecc1EG022431, Thecc1EG033647, Thecc1EG014635, Thecc1EG025744, Thecc1EG031540, Thecc1EG018641, Thecc1EG024740, Thecc1EG040940, Thecc1EG029531, Thecc1EG037390,
Thecc1EG041198, Thecc1EG021943, Thecc1EG007257, Thecc1EG016605, Thecc1EG000262, Thecc1EG000639, Thecc1EG019311, Thecc1EG020292, Thecc1EG019911, Thecc1EG029878, Thecc1EG031372, Thecc1EG029824, Thecc1EG005008, Thecc1EG041336, Thecc1EG000971, Thecc1EG011766, Thecc1EG005125, Thecc1EG043083, Thecc1EG008799, Thecc1EG037619, Thecc1EG027886, Thecc1EG017625, Thecc1EG026305, Thecc1EG015531, Thecc1EG040832,
Thecc1EG032450, Thecc1EG026064, Thecc1EG031300, Thecc1EG042694, Thecc1EG005999, Thecc1EG042872, Thecc1EG026355, Thecc1EG019608, Thecc1EG014520, Thecc1EG007495, Thecc1EG022369, Thecc1EG045525, Thecc1EG015753, Thecc1EG020340, Thecc1EG005460, Thecc1EG045578, Thecc1EG016062, Thecc1EG025148, Thecc1EG011779, Thecc1EG002174, Thecc1EG035853, Thecc1EG037711, Thecc1EG031301, Thecc1EG018855, Thecc1EG027313,
Thecc1EG025773, Thecc1EG041752, Thecc1EG009188, Thecc1EG002451, Thecc1EG037705, Thecc1EG039756, Thecc1EG009376, Thecc1EG002508, Thecc1EG016604, Thecc1EG031400, Thecc1EG016629, Thecc1EG018741, Thecc1EG011748, Thecc1EG041920, Thecc1EG008390, Thecc1EG025775, Thecc1EG047036, Thecc1EG028856, Thecc1EG011193, Thecc1EG006276, Thecc1EG000114, Thecc1EG046817, Thecc1EG008074, Thecc1EG016320, Thecc1EG010250,
Thecc1EG001345, Thecc1EG020626, Thecc1EG028556, Thecc1EG042896, Thecc1EG000024, Thecc1EG008875, Thecc1EG001856, Thecc1EG042494, Thecc1EG016504, Thecc1EG042517, Thecc1EG029637, Thecc1EG030753, Thecc1EG020240, Thecc1EG038269, Thecc1EG016214, Thecc1EG043201, Thecc1EG031823, Thecc1EG022115, Thecc1EG043774, Thecc1EG001548, Thecc1EG028040, Thecc1EG014699, Thecc1EG001195, Thecc1EG007823, Thecc1EG002988,
Thecc1EG014974, Thecc1EG016837, Thecc1EG034429, Thecc1EG037094, Thecc1EG022851, Thecc1EG016938, Thecc1EG034142, Thecc1EG008810, Thecc1EG037672, Thecc1EG039711, Thecc1EG025496, Thecc1EG037476, Thecc1EG019380, Thecc1EG009591, Thecc1EG005209, Thecc1EG017372, Thecc1EG015634, Thecc1EG019897, Thecc1EG001028, Thecc1EG041596, Thecc1EG041370, Thecc1EG041671, Thecc1EG022478, Thecc1EG026979, Thecc1EG032898,
Thecc1EG000030, Thecc1EG041681, Thecc1EG014017, Thecc1EG006847, Thecc1EG024322, Thecc1EG033578, Thecc1EG006174, Thecc1EG042474, Thecc1EG027433, Thecc1EG021193, Thecc1EG007102, Thecc1EG011761, Thecc1EG003771, Thecc1EG002199, Thecc1EG002708, Thecc1EG018562, Thecc1EG030965, Thecc1EG039968, Thecc1EG014112, Thecc1EG014176, Thecc1EG045887, Thecc1EG031965, Thecc1EG022394, Thecc1EG042195, Thecc1EG003268,
Thecc1EG042465, Thecc1EG030688, Thecc1EG010547, Thecc1EG034830, Thecc1EG043627, Thecc1EG025633, Thecc1EG006830, Thecc1EG017251, Thecc1EG012335, Thecc1EG037774, Thecc1EG003923, Thecc1EG014558, Thecc1EG004595, Thecc1EG038494, Thecc1EG020385, Thecc1EG006995, Thecc1EG021171, Thecc1EG004983, Thecc1EG022214, Thecc1EG025044, Thecc1EG020189, Thecc1EG011900, Thecc1EG038087, Thecc1EG002027, Thecc1EG014557,
Thecc1EG007029, Thecc1EG046196, Thecc1EG024311, Thecc1EG011896, Thecc1EG031069, Thecc1EG018563, Thecc1EG001670, Thecc1EG017750, Thecc1EG016840, Thecc1EG031923, Thecc1EG029406, Thecc1EG035192, Thecc1EG031661, Thecc1EG044789, Thecc1EG037725, Thecc1EG021432, Thecc1EG016965, Thecc1EG039592, Thecc1EG001014, Thecc1EG043160, Thecc1EG019159, Thecc1EG002694, Thecc1EG023073, Thecc1EG010813, Thecc1EG020119,
Thecc1EG021372, Thecc1EG035084, Thecc1EG007844, Thecc1EG011714, Thecc1EG017121, Thecc1EG017638, Thecc1EG014685, Thecc1EG020083, Thecc1EG034913, Thecc1EG008075, Thecc1EG019712, Thecc1EG042275, Thecc1EG010707, Thecc1EG037639, Thecc1EG040670, Thecc1EG027357, Thecc1EG043130, Thecc1EG038590, Thecc1EG021165, Thecc1EG037083, Thecc1EG015726, Thecc1EG042283, Thecc1EG012373, Thecc1EG026510, Thecc1EG041298,
Thecc1EG006018, Thecc1EG034106, Thecc1EG029583, Thecc1EG030328, Thecc1EG011214, Thecc1EG034368, Thecc1EG000019, Thecc1EG031545, Thecc1EG025441, Thecc1EG022362, Thecc1EG018624, Thecc1EG005714, Thecc1EG006757, Thecc1EG035351, Thecc1EG010075, Thecc1EG035430, Thecc1EG045285, Thecc1EG043071, Thecc1EG019609, Thecc1EG026751, Thecc1EG034701, Thecc1EG015003, Thecc1EG007424, Thecc1EG029802, Thecc1EG007941,
Thecc1EG015500, Thecc1EG026302, Thecc1EG015616, Thecc1EG006411, Thecc1EG035221, Thecc1EG035771, Thecc1EG039270, Thecc1EG042849, Thecc1EG035033, Thecc1EG012042, Thecc1EG000976, Thecc1EG004603, Thecc1EG015861, Thecc1EG039438, Thecc1EG021915, Thecc1EG042348, Thecc1EG008042, Thecc1EG044677, Thecc1EG002942, Thecc1EG017295, Thecc1EG046790, Thecc1EG005238, Thecc1EG033784, Thecc1EG028055, Thecc1EG043879,
Thecc1EG009866, Thecc1EG037573, Thecc1EG005877, Thecc1EG042933, Thecc1EG005589, Thecc1EG027093, Thecc1EG007410, Thecc1EG009969, Thecc1EG036394, Thecc1EG002880, Thecc1EG004231, Thecc1EG029559, Thecc1EG011909, Thecc1EG019270, Thecc1EG043196, Thecc1EG022543, Thecc1EG005885, Thecc1EG037773, Thecc1EG016039, Thecc1EG045917, Thecc1EG000853, Thecc1EG004763, Thecc1EG019722, Thecc1EG046804, Thecc1EG012003,
Thecc1EG011635, Thecc1EG025178, Thecc1EG045507, Thecc1EG034430, Thecc1EG044392, Thecc1EG034556, Thecc1EG029675, Thecc1EG029587, Thecc1EG024658, Thecc1EG036303, Thecc1EG008385, Thecc1EG042798, Thecc1EG041710, Thecc1EG007238, Thecc1EG032055, Thecc1EG001423, Thecc1EG005586, Thecc1EG019357, Thecc1EG016838, Thecc1EG007115, Thecc1EG021311, Thecc1EG022826, Thecc1EG019058, Thecc1EG016911, Thecc1EG000706,
Thecc1EG021604, Thecc1EG022828, Thecc1EG008291, Thecc1EG004374, Thecc1EG004793, Thecc1EG045187, Thecc1EG017285, Thecc1EG006516, Thecc1EG035438, Thecc1EG036134, Thecc1EG020778, Thecc1EG007692, Thecc1EG009694, Thecc1EG007657, Thecc1EG042652, Thecc1EG006269, Thecc1EG037223, Thecc1EG032137, Thecc1EG030509, Thecc1EG008859, Thecc1EG004284, Thecc1EG007342, Thecc1EG024641, Thecc1EG015538, Thecc1EG037271,
Thecc1EG045523, Thecc1EG027089, Thecc1EG026391, Thecc1EG012069, Thecc1EG040634, Thecc1EG016236, Thecc1EG002468, Thecc1EG029408, Thecc1EG017399, Thecc1EG000860, Thecc1EG010371, Thecc1EG041091, Thecc1EG029771, Thecc1EG033828, Thecc1EG018167, Thecc1EG019710, Thecc1EG046690, Thecc1EG025682, Thecc1EG034033, Thecc1EG000899, Thecc1EG041085, Thecc1EG021122, Thecc1EG039903, Thecc1EG007126, Thecc1EG035854,
Thecc1EG031960, Thecc1EG037206, Thecc1EG019128, Thecc1EG044868, Thecc1EG000487, Thecc1EG011595, Thecc1EG032267, Thecc1EG010279, Thecc1EG018668, Thecc1EG028611, Thecc1EG006270, Thecc1EG041371, Thecc1EG037924, Thecc1EG005944, Thecc1EG000562, Thecc1EG034458, Thecc1EG007294, Thecc1EG035834, Thecc1EG038887, Thecc1EG035085, Thecc1EG011995, Thecc1EG006210, Thecc1EG008826, Thecc1EG016743, Thecc1EG023925,
Thecc1EG022825, Thecc1EG006050, Thecc1EG031571, Thecc1EG037159, Thecc1EG032694, Thecc1EG003230, Thecc1EG041277, Thecc1EG003085, Thecc1EG022920, Thecc1EG015846, Thecc1EG034740, Thecc1EG005279, Thecc1EG014050, Thecc1EG005110, Thecc1EG039853, Thecc1EG015978, Thecc1EG013315, Thecc1EG022363, Thecc1EG014695, Thecc1EG000981, Thecc1EG042043, Thecc1EG017162, Thecc1EG038587, Thecc1EG029327, Thecc1EG044788,
Thecc1EG014800, Thecc1EG042084, Thecc1EG020587, Thecc1EG000322, Thecc1EG030326, Thecc1EG007783, Thecc1EG016101, Thecc1EG021638, Thecc1EG012344, Thecc1EG004452, Thecc1EG025205, Thecc1EG044500, Thecc1EG018159, Thecc1EG029775, Thecc1EG015268, Thecc1EG008861, Thecc1EG016252, Thecc1EG025627, Thecc1EG015529, Thecc1EG011908, Thecc1EG021106, Thecc1EG038362, Thecc1EG031784, Thecc1EG013625, Thecc1EG019007,
Thecc1EG021858, Thecc1EG005422, Thecc1EG026375, Thecc1EG007394, Thecc1EG038545, Thecc1EG029754, Thecc1EG038457, Thecc1EG011445, Thecc1EG043426, Thecc1EG023846, Thecc1EG000917, Thecc1EG028737, Thecc1EG006420, Thecc1EG013907, Thecc1EG021515, Thecc1EG011143, Thecc1EG018719, Thecc1EG029380, Thecc1EG041677, Thecc1EG037320, Thecc1EG040015, Thecc1EG044592, Thecc1EG034842, Thecc1EG007044, Thecc1EG030550,
Thecc1EG004544, Thecc1EG011732, Thecc1EG012043, Thecc1EG023862, Thecc1EG004912, Thecc1EG007787, Thecc1EG038327, Thecc1EG046203, Thecc1EG031957, Thecc1EG046861, Thecc1EG004794, Thecc1EG001343, Thecc1EG020645, Thecc1EG016715, Thecc1EG026325, Thecc1EG045439, Thecc1EG030025, Thecc1EG005280, Thecc1EG035617, Thecc1EG001119, Thecc1EG034177, Thecc1EG017519, Thecc1EG042997, Thecc1EG008595, Thecc1EG001429,
Thecc1EG019061, Thecc1EG016253
